nitrate reduction II (assimilatory)

Organism: Daucus carota subsp. Sativus
Source: CarrotCyc enzyme list, placed on PMN pathways by enzyme name (computationally predicted pathway/genome database)

Identifier: PWY-381
Synonyms: nitrate assimilation
Pathway class: Nitrate Reduction
Evidence in the reference record: computational

Summary (from the reference record of this pathway):
In plants, nitrate is an important source of nitrogen. Nitrate assimilation begins with the uptake of nitrate from the soil by the root. Root epidermal and cortical cells are the first to actively transport nitrate into their cytosols. Nitrate then crosses the endodermis of the root and is released into the xylem. After long distance transport up the xylem, nitrate is again actively transported into the cells of the leaf. Once in the cell, nitrate can be stored in the vacuole (due to toxicity) or reduced to nitrite by the enzyme nitrate reductase (NR). Nitrite is transported into the chloroplast, where it is reduced to ammonia by nitrite reductase (NiR). The final step of the pathway is the incorporation of ammonia into glutamine by glutamine synthetase.

Reaction steps:
1. H+ + nitrate + NADH => nitrite + H2O + NAD+ (EC 1.7.1.1; NITRATE-REDUCTASE-NADH-RXN)
   enzyme: nitrate reductase, encoded by DCAR_014288, DCAR_014795, DCAR_014289
2. nitrite + 6 reduced ferredoxin [iron-sulfur] cluster + 8 H+ => ammonium + 2 H2O + 6 oxidized ferredoxin [iron-sulfur] cluster (EC 1.7.7.1; FERREDOXIN--NITRITE-REDUCTASE-RXN)
   enzyme: ferredoxin--nitrite reductase, encoded by DCAR_029058
3. ammonium + L-glutamate + ATP => H+ + L-glutamine + ADP + phosphate (EC 6.3.1.2; GLUTAMINESYN-RXN)
   enzyme: glutamine synthetase, encoded by DCAR_006026, DCAR_014164, DCAR_015012, DCAR_010110, DCAR_011632, DCAR_003425, DCAR_010111, DCAR_023452, DCAR_018651, DCAR_031586, DCAR_027142, DCAR_030389

Genes (16): DCAR_014288, DCAR_014795, DCAR_014289, DCAR_029058, DCAR_006026, DCAR_014164, DCAR_015012, DCAR_010110, DCAR_011632, DCAR_003425, DCAR_010111, DCAR_023452, DCAR_018651, DCAR_031586, DCAR_027142, DCAR_030389
